# Protein biosynthesis > ribosome biogenesis > large ribosomal subunit (LSU) > LSU proteome > component RPL14

Organism: Setaria viridis
Source: MapMan bin assignment (PLAZA 5.0)

Genes assigned to this bin (2):
- LOC117862652 (large ribosomal subunit protein eL14z)
- LOC117865916 (large ribosomal subunit protein eL14z)

Identifier: 17.1.2.1.15
Parent bin: Protein biosynthesis > ribosome biogenesis > large ribosomal subunit (LSU) > LSU proteome
